# Glycolysis / Gluconeogenesis - Propionimicrobium sp. PCR01-08-3
KEGG pathway prop00010
Organism: Propionimicrobium sp. PCR01-08-3 (Prokaryotes > Bacteria > Actinomycetota > Propionimicrobium)
Derived from the reference map by orthology, which does not show that the pathway is active here.
Class: Metabolism > Carbohydrate metabolism

Glycolysis is the process of converting glucose into pyruvate and generating small amounts of ATP (energy) and NADH (reducing power). It is a central pathway that produces important precursor metabolites: six-carbon compounds of glucose-6P and fructose-6P and three-carbon compounds of glycerone-P, glyceraldehyde-3P, glycerate-3P, phosphoenolpyruvate, and pyruvate. Acetyl-CoA, another important precursor metabolite, is produced by oxidative decarboxylation of pyruvate. When the enzyme genes of this pathway are examined in completely sequenced genomes, the reaction steps of three-carbon compounds from glycerone-P to pyruvate form a conserved core module, which is found in almost all organisms and which sometimes contains operon structures in bacterial genomes. Gluconeogenesis is a synthesis pathway of glucose from noncarbohydrate precursors. It is essentially a reversal of glycolysis with minor variations of alternative paths.

Glycolysis (Embden-Meyerhof pathway), glucose => pyruvate (module M00001, complete in this genome)
1. alpha-D-Glucose => alpha-D-Glucose 6-phosphate. ATP + alpha-D-Glucose <=> ADP + alpha-D-Glucose 6-phosphate (R01786, EC 2.7.1.2). Catalysed by glucokinase: QQ658_12875. Alternatively: Polyphosphate + alpha-D-Glucose <=> Polyphosphate + alpha-D-Glucose 6-phosphate (R02189, EC 2.7.1.63). Catalysed by polyphosphate glucokinase: QQ658_00070, QQ658_07085.
2. alpha-D-Glucose 6-phosphate <=> D-Fructose 6-phosphate (R13199, EC 5.3.1.9). Catalysed by glucose-6-phosphate isomerase: pgi (QQ658_00055).
3. D-Fructose 6-phosphate => D-Fructose 1,6-bisphosphate. ATP + D-Fructose 6-phosphate <=> ADP + D-Fructose 1,6-bisphosphate (R00756, EC 2.7.1.11). Catalysed by ATP-dependent phosphofructokinase / diphosphate-dependent phosphofructokinase: QQ658_09320.
4. D-Fructose 1,6-bisphosphate <=> Glycerone phosphate + D-Glyceraldehyde 3-phosphate (R01068, EC 4.1.2.13). Catalysed by fructose-bisphosphate aldolase, class I: QQ658_13530; fructose-bisphosphate aldolase, class II: QQ658_02440, fbaA (QQ658_12540).
5. Glycerone phosphate <=> D-Glyceraldehyde 3-phosphate. D-Glyceraldehyde 3-phosphate <=> Glycerone phosphate (R01015, EC 5.3.1.1). Catalysed by triosephosphate isomerase (TIM): tpiA (QQ658_08745), QQ658_12325.
6. D-Glyceraldehyde 3-phosphate <=> 3-Phospho-D-glyceroyl phosphate. D-Glyceraldehyde 3-phosphate + Orthophosphate + NAD+ <=> 3-Phospho-D-glyceroyl phosphate + NADH + H+ (R01061, EC 1.2.1.12). Catalysed by glyceraldehyde 3-phosphate dehydrogenase (phosphorylating): gap (QQ658_08755), gap (QQ658_13860).
7. 3-Phospho-D-glyceroyl phosphate <=> 3-Phospho-D-glycerate. ATP + 3-Phospho-D-glycerate <=> ADP + 3-Phospho-D-glyceroyl phosphate (R01512, EC 2.7.2.3). Catalysed by phosphoglycerate kinase: QQ658_08750.
8. 3-Phospho-D-glycerate <=> 2-Phospho-D-glycerate. 2-Phospho-D-glycerate <=> 3-Phospho-D-glycerate (R01518, EC 5.4.2.11). Catalysed by 2,3-bisphosphoglycerate-dependent phosphoglycerate mutase: QQ658_12370.
9. 2-Phospho-D-glycerate <=> Phosphoenolpyruvate. 2-Phospho-D-glycerate <=> Phosphoenolpyruvate + H2O (R00658, EC 4.2.1.11). Catalysed by enolase 1/2/3: eno (QQ658_01315).
10. Phosphoenolpyruvate => Pyruvate. ATP + Pyruvate <=> ADP + Phosphoenolpyruvate (R00200, EC 2.7.1.40). Catalysed by pyruvate kinase: pyk (QQ658_08850).

Pyruvate oxidation, pyruvate => acetyl-CoA (module M00307, complete in this genome)
1. Pyruvate + Thiamin diphosphate => 2-(alpha-Hydroxyethyl)thiamine diphosphate. Pyruvate + Thiamin diphosphate <=> 2-(alpha-Hydroxyethyl)thiamine diphosphate + CO2 (R00014, EC 1.2.4.1). Catalysed by pyruvate dehydrogenase E1 component: aceE (QQ658_04990).
2. 2-(alpha-Hydroxyethyl)thiamine diphosphate + Enzyme N6-(lipoyl)lysine <=> [Dihydrolipoyllysine-residue acetyltransferase] S-acetyldihydrolipoyllysine + Thiamin diphosphate (R03270, EC 1.2.4.1). Catalysed by pyruvate dehydrogenase E1 component: aceE.
3. [Dihydrolipoyllysine-residue acetyltransferase] S-acetyldihydrolipoyllysine <=> Acetyl-CoA + Enzyme N6-(dihydrolipoyl)lysine. Acetyl-CoA + Enzyme N6-(dihydrolipoyl)lysine <=> CoA + [Dihydrolipoyllysine-residue acetyltransferase] S-acetyldihydrolipoyllysine (R02569, EC 2.3.1.12). Catalysed by pyruvate dehydrogenase E2 component (dihydrolipoyllysine-residue acetyltransferase): QQ658_07600, sucB (QQ658_09170), QQ658_12480.
- Alternative to steps 1-3: Pyruvate => Acetyl-CoA. Pyruvate + CoA + NAD+ <=> Acetyl-CoA + CO2 + NADH + H+ (R00209, EC 1.2.1.104). Catalysed by pyruvate dehydrogenase E1 component: aceE; dihydrolipoyl dehydrogenase: lpdA (QQ658_07275), QQ658_12485; pyruvate dehydrogenase E2 component (dihydrolipoyllysine-residue acetyltransferase): QQ658_07600, sucB, QQ658_12480. Alternatively: 2 Reduced ferredoxin + Acetyl-CoA + CO2 + 2 H+ <=> 2 Oxidized ferredoxin + Pyruvate + CoA (R01196, EC 1.2.7.1, 1.2.7.11). Catalysed by 2-oxoglutarate/2-oxoacid ferredoxin oxidoreductase subunit alpha: QQ658_01915; 2-oxoglutarate/2-oxoacid ferredoxin oxidoreductase subunit beta: QQ658_01910; pyruvate-ferredoxin/flavodoxin oxidoreductase: nifJ (QQ658_02750), QQ658_06705, nifJ (QQ658_12805). Alternatively: Pyruvate + CoA + Oxidized flavodoxin <=> Acetyl-CoA + CO2 + Reduced flavodoxin (R10866, EC 1.2.8.1). Catalysed by pyruvate-ferredoxin/flavodoxin oxidoreductase: nifJ, QQ658_06705.
4. Enzyme N6-(dihydrolipoyl)lysine <=> Enzyme N6-(lipoyl)lysine. Enzyme N6-(dihydrolipoyl)lysine + NAD+ <=> Enzyme N6-(lipoyl)lysine + NADH + H+ (R07618, EC 1.8.1.4). Catalysed by dihydrolipoyl dehydrogenase: lpdA, QQ658_12485.

Gluconeogenesis, oxaloacetate => fructose-6P (module M00003, partly present)
1. Oxaloacetate => Phosphoenolpyruvate. GTP + Oxaloacetate <=> GDP + Phosphoenolpyruvate + CO2 (R00431, EC 4.1.1.32). Catalysed by phosphoenolpyruvate carboxykinase (GTP): QQ658_01355. Alternatively: ITP + Oxaloacetate <=> IDP + Phosphoenolpyruvate + CO2 (R00726, EC 4.1.1.32). Catalysed by phosphoenolpyruvate carboxykinase (GTP): QQ658_01355.
2. Phosphoenolpyruvate <=> 2-Phospho-D-glycerate. Reaction R00658 (eno), as in step 9 of module M00001.
3. 2-Phospho-D-glycerate <=> 3-Phospho-D-glycerate. Reaction R01518 (QQ658_12370), as in step 8 of module M00001.
4. 3-Phospho-D-glycerate <=> 3-Phospho-D-glyceroyl phosphate. Reaction R01512 (QQ658_08750), as in step 7 of module M00001.
5. 3-Phospho-D-glyceroyl phosphate <=> D-Glyceraldehyde 3-phosphate. Reaction R01061 (gap), as in step 6 of module M00001.
6. D-Glyceraldehyde 3-phosphate <=> Glycerone phosphate. Reaction R01015 (tpiA, QQ658_12325), as in step 5 of module M00001.
7. Glycerone phosphate + D-Glyceraldehyde 3-phosphate <=> D-Fructose 1,6-bisphosphate. Reaction R01068 (QQ658_13530, QQ658_02440, fbaA), as in step 4 of module M00001.
8. D-Fructose 1,6-bisphosphate => D-Fructose 6-phosphate. Reaction R00762. No gene is listed for this step.

Further reactions
- alpha-D-Glucose <=> beta-D-Glucose (R01602, EC 5.1.3.3). Catalysed by aldose 1-epimerase: QQ658_12920.
- beta-D-Glucose => beta-D-Glucose 6-phosphate. ATP + beta-D-Glucose <=> ADP + beta-D-Glucose 6-phosphate (R01600, EC 2.7.1.2). Catalysed by glucokinase: QQ658_12875.
- beta-D-Glucose => beta-D-Glucose 6-phosphate. Polyphosphate + beta-D-Glucose <=> Polyphosphate + beta-D-Glucose 6-phosphate (R02187, EC 2.7.1.63). Catalysed by polyphosphate glucokinase: QQ658_00070, QQ658_07085.
- alpha-D-Glucose 6-phosphate <=> beta-D-Glucose 6-phosphate (R02739, EC 5.1.3.15, 5.3.1.9). Catalysed by glucose-6-phosphate 1-epimerase: QQ658_13415; glucose-6-phosphate isomerase: pgi.
- alpha-D-Glucose 6-phosphate <=> beta-D-Fructose 6-phosphate (R02740, EC 5.3.1.9). Catalysed by glucose-6-phosphate isomerase: pgi.
- D-Fructose 6-phosphate <=> D-Fructose 1,6-bisphosphate. Diphosphate + D-Fructose 6-phosphate <=> Orthophosphate + D-Fructose 1,6-bisphosphate (R00764, EC 2.7.1.90). Catalysed by diphosphate-dependent phosphofructokinase: QQ658_07010; ATP-dependent phosphofructokinase / diphosphate-dependent phosphofructokinase: QQ658_09320.
- Pyruvate <=> Phosphoenolpyruvate. ATP + Pyruvate + Orthophosphate <=> AMP + Phosphoenolpyruvate + Diphosphate (R00206, EC 2.7.9.1). Catalysed by pyruvate, orthophosphate dikinase: ppdK (QQ658_00225).
- Acetate => Acetyl-CoA. ATP + Acetate + CoA <=> AMP + Diphosphate + Acetyl-CoA (R00235, EC 6.2.1.1). Catalysed by acetyl-CoA synthetase: acs (QQ658_07955).
- Acetaldehyde <=> Acetate. Acetaldehyde + NAD+ + H2O <=> Acetate + NADH + H+ (R00710, EC 1.2.1.3). Catalysed by aldehyde dehydrogenase (NAD+): QQ658_09815.
- (S)-Lactate <=> Pyruvate. (S)-Lactate + NAD+ <=> Pyruvate + NADH + H+ (R00703, EC 1.1.1.27). Catalysed by L-lactate dehydrogenase: QQ658_13305, QQ658_14460.
- Ethanol <=> Acetaldehyde. Ethanol + NADP+ <=> Acetaldehyde + NADPH + H+ (R00746, EC 1.1.1.2). Catalysed by alcohol dehydrogenase (NADP+): QQ658_03965.
- Ethanol <=> Acetaldehyde. Ethanol + NAD+ <=> Acetaldehyde + NADH + H+ (R00754, EC 1.1.1.1). Catalysed by acetaldehyde dehydrogenase / alcohol dehydrogenase: adhE (QQ658_14585); alcohol dehydrogenase, propanol-preferring: adhP (QQ658_11485).
- D-Glucose 1-phosphate <=> alpha-D-Glucose 6-phosphate (R00959, EC 5.4.2.2). Catalysed by phosphoglucomutase: pgm (QQ658_05665).

Compounds on the reference map, across all species
Pyruvate; Acetyl-CoA; D-Glucose; Acetate; Oxaloacetate; Thiamin diphosphate; Phosphoenolpyruvate; Acetaldehyde; D-Fructose 6-phosphate; D-Glucose 1-phosphate; Glycerone phosphate; D-Glyceraldehyde 3-phosphate; (S)-Lactate; 3-Phospho-D-glycerate; beta-D-Glucose; 3-Phospho-D-glyceroyl phosphate; alpha-D-Glucose; D-Fructose 1,6-bisphosphate; Ethanol; 2-Phospho-D-glycerate; alpha-D-Glucose 6-phosphate; 2,3-Bisphospho-D-glycerate; beta-D-Glucose 6-phosphate; Salicin; 2-(alpha-Hydroxyethyl)thiamine diphosphate; Arbutin; Arbutin 6-phosphate; Salicin 6-phosphate; Enzyme N6-(lipoyl)lysine; Enzyme N6-(dihydrolipoyl)lysine; [Dihydrolipoyllysine-residue acetyltransferase] S-acetyldihydrolipoyllysine

Modules complete in this genome
- Glycolysis, core module involving three-carbon compounds (M00002)
- Glycolysis (Embden-Meyerhof pathway), glucose => pyruvate (M00001)
- Pyruvate oxidation, pyruvate => acetyl-CoA (M00307)

Related pathways
- Citrate cycle (TCA cycle); Pentose phosphate pathway; Starch and sucrose metabolism; Pyruvate metabolism; Propanoate metabolism; Carbon fixation by Calvin cycle
